Organism: Tateyamaria omphalii. Proteins placed by automatic annotation (unreviewed entries).

Sub-pathway: alpha-ribazole from 5,6-dimethylbenzimidazole
Step 1 of 2: nicotinate-nucleotide--dimethylbenzimidazole phosphoribosyltransferase (EC 2.4.2.21). Genes: cobT (BWR18_09470, A0A1P8MV56)
  5,6-dimethylbenzimidazole + nicotinate beta-D-ribonucleotide = alpha-ribazole 5'-phosphate + nicotinate + H(+) [RHEA:11196]

Pathway: alpha-ribazole biosynthesis (nucleoside biosynthesis) in Tateyamaria omphalii.
